Organism: Vreelandella sedimenti. Proteins placed by automatic annotation (unreviewed entries).

Sub-pathway: pyridoxine 5'-phosphate from D-erythrose 4-phosphate
Step 2 of 5: 4-phosphoerythronate dehydrogenase (EC 1.1.1.290). Genes: pdxB (HZU72_19235, A0A7Z0SQ09)
  4-phospho-D-erythronate + NAD(+) = (R)-3-hydroxy-2-oxo-4-phosphooxybutanoate + NADH + H(+) [RHEA:18829]
Step 3 of 5: phosphoserine transaminase (EC 2.6.1.52). Genes: serC (HZU72_10545, A0A7Z0SPS3)
  4-(phosphooxy)-L-threonine + 2-oxoglutarate = (R)-3-hydroxy-2-oxo-4-phosphooxybutanoate + L-glutamate [RHEA:16573]
  O-phospho-L-serine + 2-oxoglutarate = 3-phosphooxypyruvate + L-glutamate [RHEA:14329]
Step 4 of 5: 4-hydroxythreonine-4-phosphate dehydrogenase (EC 1.1.1.262). Genes: pdxA (HZU72_08280, A0A7Z0N690)
  4-(phosphooxy)-L-threonine + NAD(+) = 3-amino-2-oxopropyl phosphate + CO2 + NADH [RHEA:32275]
Step 5 of 5: pyridoxine 5'-phosphate synthase (EC 2.6.99.2). Genes: pdxJ (HZU72_17230, A0A7Z0N9N8)
  3-amino-2-oxopropyl phosphate + 1-deoxy-D-xylulose 5-phosphate = pyridoxine 5'-phosphate + phosphate + 2 H2O + H(+) [RHEA:15265]

Pathway: pyridoxine 5'-phosphate biosynthesis (cofactor biosynthesis) in Vreelandella sedimenti.
